MapMan bin: Protein modification > targeting peptide maturation
Species: Solanum tuberosum
Database: MapMan bin assignment (Mercator4 v7, UniTato)
Identifier: 18.12
Parent bin: Protein modification
Child terms with annotated genes: Protein modification > targeting peptide maturation > mitochondrion (12); Protein modification > targeting peptide maturation > endomembrane system (24); Protein modification > targeting peptide maturation > plastid (9)

Protein modification > targeting peptide maturation > mitochondrion (12):
Soltu.DM.05G000600, Soltu.DM.09G000390, Soltu.DM.01G048160, Soltu.DM.05G014230, Soltu.DM.07G010680, Soltu.DM.01G006820, Soltu.DM.07G023130, Soltu.DM.12G025600, Soltu.DM.03G015680, Soltu.DM.02G031040, Soltu.DM.01G040490, Soltu.DM.02G013900

Protein modification > targeting peptide maturation > endomembrane system (24):
Soltu.DM.11G001650, Soltu.DM.06G028760, Soltu.DM.12G024330, Soltu.DM.12G002330, Soltu.DM.01G033700, Soltu.DM.04G027900, Soltu.DM.09G031360, Soltu.DM.03G017870, Soltu.DM.10G006380, Soltu.DM.10G026140, Soltu.DM.10G021190, Soltu.DM.03G000800, Soltu.DM.10G021180, LOC102597383, Soltu.DM.03G029240, Soltu.DM.01G038350, Soltu.DM.11G018840, Soltu.DM.06G005920, Soltu.DM.01G005630, Soltu.DM.08G027910, Soltu.DM.09G006520, Soltu.DM.01G015980, Sotub06g010490, Soltu.DM.12G024310

Protein modification > targeting peptide maturation > plastid (9):
Soltu.DM.02G014210, Soltu.DM.03G009320, Soltu.DM.03G032670, Soltu.DM.04G034480, Soltu.DM.06G007030, Soltu.DM.07G017690, Soltu.DM.10G025880, Soltu.DM.12G003180, Soltu.DM.12G025000
